Organism: Alienimonas californiensis. Proteins placed by automatic annotation (unreviewed entries).

Sub-pathway: XMP from IMP
Step 1 of 1: IMP dehydrogenase (EC 1.1.1.205). Genes: guaB (CA12_07340, A0A517P5K0)
  IMP + NAD(+) + H2O = XMP + NADH + H(+) [RHEA:11708]

Pathway: XMP biosynthesis via de novo pathway (purine metabolism) in Alienimonas californiensis.
